B-cell antigen receptor complex-associated protein

Organism: Mus musculus

Subunits:
B-cell antigen receptor complex-associated protein alpha chain (Cd79a, UniProt Q6GTY0). Required in cooperation with CD79B for initiation of the signal transduction cascade activated by binding of antigen to the B-cell antigen receptor complex (BCR) which leads to internalization of the complex, trafficking to late endosomes and antigen presentation. Also required for BCR surface expression and for efficient differentiation of pro- and pre-B-cells. Stimulates SYK autophosphorylation and activation. Binds to BLNK, bringing BLNK into proximity with SYK and allowing SYK to phosphorylate BLNK. Also interacts with and increases activity of some Src-family tyrosine kinases. Represses BCR signaling during development of immature B-cells.
B-cell antigen receptor complex-associated protein beta chain (Cd79b, UniProt Q4FJP4). Required in cooperation with CD79A for initiation of the signal transduction cascade activated by the B-cell antigen receptor complex (BCR) which leads to internalization of the complex, trafficking to late endosomes and antigen presentation. Enhances phosphorylation of CD79A, possibly by recruiting kinases which phosphorylate CD79A or by recruiting proteins which bind to CD79A and protect it from dephosphorylation.

Regulation:
[B-cell antigen receptor complex-associated protein:B-cell receptor:Phosphate] activates (+) Tyrosine-protein kinase Lyn